Organism: Shewanella hanedai. Proteins placed by automatic annotation (unreviewed entries).

Sub-pathway: formate from formaldehyde (glutathione route)
Step 1 of 3: S-(hydroxymethyl)glutathione synthase (EC 4.4.1.22). Genes: gfa (FN961_03015, A0A553JU32)
  S-(hydroxymethyl)glutathione = glutathione + formaldehyde [RHEA:22488]

Pathway: formaldehyde degradation (one-carbon metabolism) in Shewanella hanedai.
